Organism: Nostoc piscinale CENA21. Proteins placed by automatic annotation (unreviewed entries).

Sub-pathway: heme O from protoheme
Step 1 of 1: heme o synthase (EC 2.5.1.141). Genes: ctaB (ACX27_01120, A0A0M4THE6)
  heme b + (2E,6E)-farnesyl diphosphate + H2O = Fe(II)-heme o + diphosphate [RHEA:28070]

Pathway: heme O biosynthesis (porphyrin-containing compound metabolism) in Nostoc piscinale CENA21.
